Acetoin degradation in Amycolatopsis arida

Class: Ketone degradation. Proteins placed by automatic annotation (unreviewed entries).

Other members. Genes: SAMN05421810_106150 (A0A1I5XMK1)
